Organism: Dehalogenimonas etheniformans. Proteins placed by automatic annotation (unreviewed entries).

Sub-pathway: alpha-ribazole from 5,6-dimethylbenzimidazole
Step 1 of 2: nicotinate-nucleotide--dimethylbenzimidazole phosphoribosyltransferase (EC 2.4.2.21). Genes: cobT (JP09_003375, A0A2P5P9D9)
  5,6-dimethylbenzimidazole + nicotinate beta-D-ribonucleotide = alpha-ribazole 5'-phosphate + nicotinate + H(+) [RHEA:11196]

Pathway: alpha-ribazole biosynthesis (nucleoside biosynthesis) in Dehalogenimonas etheniformans.
